formaldehydeoxidationV(tetrahydrofolatepathway) in Solanum lycopersicum
Subsystem of PlantCoreMetabolism v2.0.0 (sshameer/Vallarino_et_al_2021), a genome-scale metabolic model of Solanum lycopersicum. It holds 3 reactions and 4 genes.

- Tetrahydrofolate [plastid] + 0.4 H+ [plastid] + 0.9 ATP [plastid] + 0.1 aATP [plastid] + Formate [plastid] -> 0.2 aADP [plastid] + 0.8 ADP [plastid] + 10-FORMYL-THF [plastid] + 0.3 aPi [cytoplasm] + 0.7 Pi [cytoplasm]. FORMATETHFLIG-RXN:Formate--tetrahydrofolate ligase (EC 6.3.4.3), encoded by LOC101265950 [Solyc01g006280_._3].
- METHYLENE-THF + NADP -> NADPH + 5-10-METHENYL-THF in the cytoplasm. METHYLENETHFDEHYDROG-NADP-RXN:Methylenetetrahydrofolate dehydrogenase (NADP+) (EC 1.5.1.5), encoded by LOC101245680 [Solyc08g048240_._3] or LOC101258003 [Solyc01g094280_._3] or LOC101249506 [Solyc10g080970_._2].
- H2O + 5-10-METHENYL-THF -> 10-FORMYL-THF + H+ in the cytoplasm. METHENYLTHFCYCLOHYDRO-RXN:Methenyltetrahydrofolate cyclohydrolase (EC 3.5.4.9), encoded by LOC101249506 [Solyc10g080970_._2] or LOC101245680 [Solyc08g048240_._3] or LOC101258003 [Solyc01g094280_._3].

Genes: LOC101265950, LOC101249506, LOC101245680, LOC101258003